Vesicle trafficking > post-Golgi trafficking > vesicle tethering > RAB-GTPase activities > H-class RAB GTPase
Schrenkiella parvula, MapMan bin assignment (PLAZA 5.0)

Identifier: 22.3.4.1.8
Parent bin: Vesicle trafficking > post-Golgi trafficking > vesicle tethering > RAB-GTPase activities

Genes assigned to this bin (4):
Sp2g28070 Sp4g01330 Sp4g26700 Sp7g36000
